Organism: Sphingobium cloacae. Proteins placed by automatic annotation (unreviewed entries).

Member: apolipoprotein N-acyltransferase (EC 2.3.1.269). Genes: lnt (SCLO_1031740, A0A1E1F6T0)
  N-terminal S-1,2-diacyl-sn-glyceryl-L-cysteinyl-[lipoprotein] + a glycerophospholipid = N-acyl-S-1,2-diacyl-sn-glyceryl-L-cysteinyl-[lipoprotein] + a 2-acyl-sn-glycero-3-phospholipid + H(+) [RHEA:48228]

Pathway: lipoprotein biosynthesis (N-acyl transfer) (protein modification) in Sphingobium cloacae.
